Na+-translocating Fd:NADH oxidoreductase in Frischella perrara PEB0191

Genome GCF_000807275.1 (Gammaproteobacteria); 1 of 6 orthologous groups present.

- RnfB, Na+-translocating ferredoxin:NAD+ oxidoreductase RNF, RnfB subunit (COG2878; EC 7.2.1.2): FPB0191_RS00225 (WP_052236653.1, 124 aa)
  2 reduced [2Fe-2S]-[ferredoxin] + Na(+)(in) + NAD(+) + H(+) = 2 oxidized [2Fe-2S]-[ferredoxin] + Na(+)(out) + NADH
Not found in this genome: RnfA (COG4657), RnfC (COG4656), RnfD (COG4658), RnfE (COG4660), RnfG (COG4659)
